# RNA processing > pre-RNA splicing > spliceosome-associated non-snRNP MOS4-associated complex (MAC) > associated components > component SYF2

Organism: Zea mays
Source: MapMan bin assignment (MapMan store resource 537)

Genes assigned to this bin (2):
- LOC100272811 (uncharacterized LOC100272811)
- LOC100275696 (uncharacterized LOC100275696)

Identifier: 16.1.3.2.7
Parent bin: RNA processing > pre-RNA splicing > spliceosome-associated non-snRNP MOS4-associated complex (MAC) > associated components
